Organism: Sinorhizobium glycinis. Proteins placed by automatic annotation (unreviewed entries).

Sub-pathway: protein N(6)-(lipoyl)lysine from octanoyl-[acyl-carrier-protein]
Step 1 of 2: lipoyl(octanoyl) transferase (EC 2.3.1.181). Genes: lipB (AU381_23835, A0A178XGJ9)
  octanoyl-[ACP] + L-lysyl-[protein] = N(6)-octanoyl-L-lysyl-[protein] + holo-[ACP] + H(+) [RHEA:17665]
Step 2 of 2: lipoyl synthase (EC 2.8.1.8). Genes: lipA (AU381_24225, A0A178XGR9)
  [[Fe-S] cluster scaffold protein carrying a second [4Fe-4S](2+) cluster] + N(6)-octanoyl-L-lysyl-[protein] + 2 oxidized [2Fe-2S]-[ferredoxin] + 2 S-adenosyl-L-methionine + 4 H(+) = [[Fe-S] cluster scaffold protein] + N(6)-[(R)-dihydrolipoyl]-L-lysyl-[protein] + 4 Fe(3+) + 2 hydrogen sulfide + 2 5'-deoxyadenosine + 2 L-methionine + 2 reduced [2Fe-2S]-[ferredoxin] [RHEA:16585]

Pathway: protein lipoylation via endogenous pathway (protein modification) in Sinorhizobium glycinis.
